Peptidoglycan biosynthesis in Streptomyces puniciscabiei

Class: Cell wall biogenesis. Proteins placed by automatic annotation (unreviewed entries).

Member: D-alanine--D-alanine ligase (EC 6.3.2.4). Genes: ddl (FB563_1238, A0A542UB54)
  2 D-alanine + ATP = D-alanyl-D-alanine + ADP + phosphate + H(+) [RHEA:11224]
Member: UDP-N-acetylmuramate dehydrogenase (EC 1.3.1.98). Genes: murB (FB563_2134, A0A542UDR5)
  UDP-N-acetyl-alpha-D-muramate + NADP(+) = UDP-N-acetyl-3-O-(1-carboxyvinyl)-alpha-D-glucosamine + NADPH + H(+) [RHEA:12248]
Member: UDP-N-acetylmuramoyl-L-alanine--D-glutamate ligase (EC 6.3.2.9). Genes: murD (FB563_4797, A0A542UKV4)
  UDP-N-acetyl-alpha-D-muramoyl-L-alanine + D-glutamate + ATP = UDP-N-acetyl-alpha-D-muramoyl-L-alanyl-D-glutamate + ADP + phosphate + H(+) [RHEA:16429]
Member: UDP-N-acetylglucosamine 1-carboxyvinyltransferase (EC 2.5.1.7). Genes: murA (FB563_3741, A0A542UI08)
  phosphoenolpyruvate + UDP-N-acetyl-alpha-D-glucosamine = UDP-N-acetyl-3-O-(1-carboxyvinyl)-alpha-D-glucosamine + phosphate [RHEA:18681]
Member: UDP-N-acetylmuramate--L-alanine ligase (EC 6.3.2.8). Genes: murC (FB563_0737, A0A542U9S0)
  UDP-N-acetyl-alpha-D-muramate + L-alanine + ATP = UDP-N-acetyl-alpha-D-muramoyl-L-alanine + ADP + phosphate + H(+) [RHEA:23372]
Member: UDP-N-acetylmuramoyl-L-alanyl-D-glutamate--2,6-diaminopimelate ligase (EC 6.3.2.13). Genes: murE (FB563_4794, A0A542UKW9)
  UDP-N-acetyl-alpha-D-muramoyl-L-alanyl-D-glutamate + meso-2,6-diaminopimelate + ATP = UDP-N-acetyl-alpha-D-muramoyl-L-alanyl-gamma-D-glutamyl-meso-2,6-diaminopimelate + ADP + phosphate + H(+) [RHEA:23676]
Member: UDP-N-acetylmuramoyl-tripeptide--D-alanyl-D-alanine ligase (EC 6.3.2.10). Genes: murF (FB563_4795, A0A542UL68)
  D-alanyl-D-alanine + UDP-N-acetyl-alpha-D-muramoyl-L-alanyl-gamma-D-glutamyl-meso-2,6-diaminopimelate + ATP = UDP-N-acetyl-alpha-D-muramoyl-L-alanyl-gamma-D-glutamyl-meso-2,6-diaminopimeloyl-D-alanyl-D-alanine + ADP + phosphate + H(+) [RHEA:28374]
Member: phospho-N-acetylmuramoyl-pentapeptide-transferase (EC 2.7.8.13). Genes: mraY (FB563_4796, A0A542UKX5)
  UDP-N-acetyl-alpha-D-muramoyl-L-alanyl-gamma-D-glutamyl-meso-2,6-diaminopimeloyl-D-alanyl-D-alanine + di-trans,octa-cis-undecaprenyl phosphate = di-trans,octa-cis-undecaprenyl diphospho-N-acetyl-alpha-D-muramoyl-L-alanyl-D-glutamyl-meso-2,6-diaminopimeloyl-D-alanyl-D-alanine + UMP [RHEA:28386]
Member: undecaprenyldiphospho-muramoylpentapeptide beta-N-acetylglucosaminyltransferase (EC 2.4.1.227). Genes: murG (FB563_4799, A0A542UKV5)
  di-trans,octa-cis-undecaprenyl diphospho-N-acetyl-alpha-D-muramoyl-L-alanyl-D-glutamyl-meso-2,6-diaminopimeloyl-D-alanyl-D-alanine + UDP-N-acetyl-alpha-D-glucosamine = di-trans,octa-cis-undecaprenyl diphospho-[N-acetyl-alpha-D-glucosaminyl-(1->4)]-N-acetyl-alpha-D-muramoyl-L-alanyl-D-glutamyl-meso-2,6-diaminopimeloyl-D-alanyl-D-alanine + UDP + H(+) [RHEA:31227]
Member: lipid II isoglutaminyl synthase (glutamine-hydrolyzing) (EC 6.3.5.13); glutaminase (EC 3.5.1.2). Genes: gatD (FB563_5787, A0A542UNV0)
  beta-D-GlcNAc-(1->4)-Mur2Ac(oyl-L-Ala-gamma-D-Glu-L-Lys-D-Ala-D-Ala)-di-trans,octa-cis-undecaprenyl diphosphate + L-glutamine + ATP + H2O = beta-D-GlcNAc-(1->4)-Mur2Ac(oyl-L-Ala-D-isoglutaminyl-L-Lys-D-Ala-D-Ala)-di-trans,octa-cis-undecaprenyl diphosphate + L-glutamate + ADP + phosphate + H(+) [RHEA:57928]
  L-glutamine + H2O = L-glutamate + NH4(+) [RHEA:15889]
Member: lipid II isoglutaminyl synthase (glutamine-hydrolyzing) (EC 6.3.5.13). Genes: murT (FB563_5788, A0A542UNL1)
  beta-D-GlcNAc-(1->4)-Mur2Ac(oyl-L-Ala-gamma-D-Glu-L-Lys-D-Ala-D-Ala)-di-trans,octa-cis-undecaprenyl diphosphate + L-glutamine + ATP + H2O = beta-D-GlcNAc-(1->4)-Mur2Ac(oyl-L-Ala-D-isoglutaminyl-L-Lys-D-Ala-D-Ala)-di-trans,octa-cis-undecaprenyl diphosphate + L-glutamate + ADP + phosphate + H(+) [RHEA:57928]
  beta-D-GlcNAc-(1->4)-Mur2Ac(oyl-L-Ala-gamma-D-Glu-L-Lys-D-Ala-D-Ala)-di-trans,octa-cis-undecaprenyl diphosphate + ATP = beta-D-GlcNAc-(1->4)-Mur2Ac(oyl-L-Ala-gamma-D-O-P-Glu-L-Lys-D-Ala-D-Ala)-di-trans,octa-cis-undecaprenyl diphosphate + ADP [RHEA:59488]
  beta-D-GlcNAc-(1->4)-Mur2Ac(oyl-L-Ala-gamma-D-O-P-Glu-L-Lys-D-Ala-D-Ala)-di-trans,octa-cis-undecaprenyl diphosphate + NH4(+) = beta-D-GlcNAc-(1->4)-Mur2Ac(oyl-L-Ala-D-isoglutaminyl-L-Lys-D-Ala-D-Ala)-di-trans,octa-cis-undecaprenyl diphosphate + phosphate + H(+) [RHEA:57932]
Other members. Genes: FB563_8372 (A0A542SX17), FB563_8062 (A0A542SXM6), FB563_1365 (A0A542UBG7), FB563_1364 (A0A542UBL2), FB563_1859 (A0A542UCY8), FB563_1925 (A0A542UD39), FB563_2057 (A0A542UDG5), FB563_3476 (A0A542UH86), FB563_4728 (A0A542UKS2)
